MapMan bin: External stimuli response > symbiont > symbiosis signalling pathway > ubiquitin E3 ligase (CERBERUS/LIN)
Species: Solanum tuberosum
Database: MapMan bin assignment (PLAZA 5.0)
Identifier: 26.10.1.9
Parent bin: External stimuli response > symbiont > symbiosis signalling pathway

Genes assigned to this bin (2):
- LOC102605913 (putative E3 ubiquitin-protein ligase LIN)
- PGSC0003DMG400025317
